Organism: Streptomyces spinoverrucosus. Proteins placed by automatic annotation (unreviewed entries).

Sub-pathway: UMP from uracil
Step 1 of 1: uracil phosphoribosyltransferase (EC 2.4.2.9). Genes: upp (SSP24_62090, A0A4Y3VNP4)
  UMP + diphosphate = 5-phospho-alpha-D-ribose 1-diphosphate + uracil [RHEA:13017]

Pathway: UMP biosynthesis via salvage pathway (pyrimidine metabolism) in Streptomyces spinoverrucosus.
